Lipid IV(A) biosynthesis in Pseudothioclava arenosa

Class: Glycolipid biosynthesis. Proteins placed by automatic annotation (unreviewed entries).

Sub-pathway: lipid IV(A) from (3R)-3-hydroxytetradecanoyl-[acyl-carrier-protein] and UDP-N-acetyl-alpha-D-glucosamine
Step 1 of 6: acyl-[acyl-carrier-protein]--UDP-N-acetylglucosamine O-acyltransferase (EC 2.3.1.129). Genes: lpxA (CLN94_11590, A0A2A4CNU3)
  a (3R)-hydroxyacyl-[ACP] + UDP-N-acetyl-alpha-D-glucosamine = a UDP-3-O-[(3R)-3-hydroxyacyl]-N-acetyl-alpha-D-glucosamine + holo-[ACP] [RHEA:67812]
Step 2 of 6: UDP-3-O-acyl-N-acetylglucosamine deacetylase (EC 3.5.1.108). Genes: lpxC (CLN94_03475, A0A2A4CSV8)
  a UDP-3-O-[(3R)-3-hydroxyacyl]-N-acetyl-alpha-D-glucosamine + H2O = a UDP-3-O-[(3R)-3-hydroxyacyl]-alpha-D-glucosamine + acetate [RHEA:67816]
Step 6 of 6: tetraacyldisaccharide 4'-kinase (EC 2.7.1.130). Genes: lpxK (CLN94_09375, A0A2A4CQ29)
  a lipid A disaccharide + ATP = a lipid IVA + ADP + H(+) [RHEA:67840]
